Organism: Mucilaginibacter mallensis. Proteins placed by automatic annotation (unreviewed entries).

Sub-pathway: D-xylulose 5-phosphate from L-arabinose (bacterial route)
Step 1 of 3: L-arabinose isomerase (EC 5.3.1.4). Genes: araA (SAMN05216490_1613, A0A1H1UA12)
  beta-L-arabinopyranose = L-ribulose [RHEA:14821]

Pathway: L-arabinose degradation via L-ribulose (carbohydrate degradation) in Mucilaginibacter mallensis.
